UMP biosynthesis via salvage pathway in Lysobacter silvisoli

Class: Pyrimidine metabolism. Proteins placed by automatic annotation (unreviewed entries).

Sub-pathway: UMP from uracil
Step 1 of 1: uracil phosphoribosyltransferase (EC 2.4.2.9). Genes: upp (DX914_08350, A0A371K581)
  UMP + diphosphate = 5-phospho-alpha-D-ribose 1-diphosphate + uracil [RHEA:13017]
